Pathway: Tryptophan metabolism - Methylibium petroleiphilum
KEGG pathway mpt00380
Organism: Methylibium petroleiphilum (Prokaryotes > Bacteria > Betaproteobacteria > Methylibium)
Genes are placed on KEGG's reference pathway by orthology. The organism may not use every step.
Class: Metabolism > Amino acid metabolism

Reactions:
2-Aminomuconate semialdehyde => 2-Aminomuconate. 2-Aminomuconate semialdehyde + NAD+ + H2O <=> 2-Aminomuconate + H+ + NADH (R03889, EC 1.2.1.32). Catalysed by aminomuconate-semialdehyde/2-hydroxymuconate-6-semialdehyde dehydrogenase: Mpe_A2275, Mpe_A3326.
5-Hydroxy-L-tryptophan => Serotonin. 5-Hydroxy-L-tryptophan <=> Serotonin + CO2 (R02701, EC 4.1.1.28). Catalysed by aromatic-L-amino-acid/L-tryptophan decarboxylase: Mpe_A3338.
L-Tryptophan => Tryptamine. L-Tryptophan <=> Tryptamine + CO2 (R00685, EC 4.1.1.105, 4.1.1.28). Catalysed by aromatic-L-amino-acid/L-tryptophan decarboxylase: Mpe_A3338.
3-Hydroxyanthranilate => Cinnavalininate. 2 3-Hydroxyanthranilate + 4 Oxygen <=> Cinnavalininate + 2 Superoxide + 2 Hydrogen peroxide + 2 H+ (R02670, EC 1.11.1.21, 1.11.1.6). Catalysed by catalase: Mpe_A1580; catalase-peroxidase: Mpe_A3740.
Indole-3-acetaldehyde => Indole-3-acetate. Indole-3-acetaldehyde + NAD+ + H2O <=> Indole-3-acetate + NADH + H+ (R02678, EC 1.2.1.3). Catalysed by aldehyde dehydrogenase (NAD+): Mpe_A2577.
(Indol-3-yl)acetamide => Indole-3-acetate. (Indol-3-yl)acetamide + H2O <=> Indole-3-acetate + Ammonia (R03096, EC 3.5.1.4). Catalysed by amidase: Mpe_A3614, Mpe_A0982.
3-Indoleacetonitrile => Indole-3-acetate. 3-Indoleacetonitrile + 2 H2O <=> Indole-3-acetate + Ammonia (R03093, EC 3.5.5.1). Catalysed by nitrilase: Mpe_A3478, Mpe_A0993.
2-Oxoadipate => Glutaryl-CoA. 2-Oxoadipate + CoA + NAD+ <=> Glutaryl-CoA + CO2 + NADH + H+ (R01933, EC 1.2.1.-). Catalysed by dihydrolipoyl dehydrogenase: Mpe_A2010, Mpe_A2524, Mpe_A2126; 2-oxoglutarate dehydrogenase E2 component (dihydrolipoamide succinyltransferase): Mpe_A2012.
Glutaryl-CoA => Crotonoyl-CoA. Glutaryl-CoA + Electron-transferring flavoprotein <=> Crotonoyl-CoA + Reduced electron-transferring flavoprotein + CO2 (R02488, EC 1.3.8.6). Catalysed by glutaryl-CoA dehydrogenase: Mpe_A3170.
Crotonoyl-CoA => (S)-3-Hydroxybutanoyl-CoA. (S)-3-Hydroxybutanoyl-CoA <=> Crotonoyl-CoA + H2O (R03026, EC 4.2.1.17). Catalysed by enoyl-CoA hydratase: Mpe_A0597.
Acetoacetyl-CoA => Acetyl-CoA. 2 Acetyl-CoA <=> CoA + Acetoacetyl-CoA (R00238, EC 2.3.1.9). Catalysed by acetyl-CoA C-acetyltransferase: Mpe_A1776, Mpe_A1869, Mpe_A1536, Mpe_A3367.
5-Hydroxykynurenine => 5-Hydroxykynurenamine. 5-Hydroxykynurenamine + CO2 <=> 5-Hydroxykynurenine (R04909, EC 4.1.1.28). Catalysed by aromatic-L-amino-acid/L-tryptophan decarboxylase: Mpe_A3338.
5-Hydroxyindoleacetaldehyde => 5-Hydroxyindoleacetate. 5-Hydroxyindoleacetaldehyde + NAD+ + H2O <=> 5-Hydroxyindoleacetate + H+ + NADH (R04903, EC 1.2.1.3). Catalysed by aldehyde dehydrogenase (NAD+): Mpe_A2577.
